MapMan bin: Solute transport > primary active transport > P-type ATPase superfamily > P4 family > phospholipid flippase complex > regulatory component ALIS
Species: Magnolia biondii
Database: MapMan bin assignment (PLAZA 5.0)
Identifier: 24.1.2.4.1.2
Parent bin: Solute transport > primary active transport > P-type ATPase superfamily > P4 family > phospholipid flippase complex

Genes assigned to this bin (4):
- MBI02_g42528_MAGBIO
- MBI02_g32910_MAGBIO
- MBI18_g01505_MAGBIO
- MBI02_g32906_MAGBIO
